Organism: Balaenoptera acutorostrata. Proteins placed by automatic annotation (unreviewed entries).

Sub-pathway: L-asparagine from L-aspartate (L-Gln route)
Step 1 of 1: asparagine synthase (glutamine-hydrolyzing) (EC 6.3.5.4). Genes: ASNS (A0A383YPQ6)
  L-aspartate + L-glutamine + ATP + H2O = L-asparagine + L-glutamate + AMP + diphosphate + H(+) [RHEA:12228]

Pathway: L-asparagine biosynthesis (amino-acid biosynthesis) in Balaenoptera acutorostrata.
